EMBL GEMs Actinopolymorpha alba DSM 45243: Folate biosynthesis
Organism: Actinopolymorpha alba DSM 45243
3 reactions and 1 gene.
The model file names no subsystems; reactions are grouped by the subsystem or pathway that their identifiers have in BiGG, VMH, KEGG or MetaCyc, so a group may be only a fragment of its pathway.

reaction | equation | compartment | EC | gene rule | PMID
Dihydroneopterin aldolase | Dihydroneopterin -> Glycolaldehyde + 2 Amino 4 hydroxy 6 hydroxymethyl 7 8 dihydropteridine | cytosol | - | - | -
Dihydropteroate synthase | 4-Aminobenzoate + 2 Amino 4 hydroxy 6 hydroxymethyl 7 8 dihydropteridine -> Dihydropteroate + H2O | cytosol | - | WP_020574477.1 | -
PABB | Chorismate + Ammonium -> 4-amino-4-deoxychorismate + H2O | cytosol | 2.6.1.85 | - | -